zealexin biosynthesis

Organism: Zea mays NC358
Source: MaizeGDB_E2P2_NC358 E2P2 pathway table (computationally predicted pathway/genome database)

Reactions in order:
1. (2E,6E)-farnesyl diphosphate => (S)-β-bisabolene + diphosphate (EC 4.2.3.55; RXN-8429)
   enzyme: (S)-beta-bisabolene synthase, encoded by Zm00037ab017080, Zm00037ab419430
2. (S)-β-bisabolene => (S)-β-macrocarpene (EC 5.5.1.17; RXN-11903)
   enzyme: (S)-beta-macrocarpene synthase, encoded by Zm00037ab417210, Zm00037ab417220, Zm00037ab417230, Zm00037ab417240
3. (S)-β-macrocarpene + a reduced [NADPH-hemoprotein reductase] + dioxygen => [(4S)-4-(5,5-dimethylcyclohex-1-en-1-yl)-cyclohex-1-en-1-yl] methanol + an oxidized [NADPH-hemoprotein reductase] + H2O (RXN-12656)
   no enzyme is linked to this step in the database
4. [(4S)-4-(5,5-dimethylcyclohex-1-en-1-yl)-cyclohex-1-en-1-yl] methanol + dioxygen + a reduced [NADPH-hemoprotein reductase] => (4S)-4-(5,5-dimethylcyclohex-1-en-1-yl)cyclohex-1-ene-1-carbaldehyde + 2 H2O + an oxidized [NADPH-hemoprotein reductase] (RXN-12657)
   no enzyme is linked to this step in the database
5. (4S)-4-(5,5-dimethylcyclohex-1-en-1-yl)cyclohex-1-ene-1-carbaldehyde + a reduced [NADPH-hemoprotein reductase] + dioxygen => zealexin A1 + an oxidized [NADPH-hemoprotein reductase] + H2O + H+ (RXN-12605)
   no enzyme is linked to this step in the database
6. zealexin A1 => zealexin A3 (RXN-12607)
   no enzyme is linked to this step in the database
7. zealexin A3 => zealexin C3 (RXN-19640)
   no enzyme is linked to this step in the database
8. zealexin A3 + an oxidized electron carrier => zealexin A4 + a reduced two electron carrier (RXN-19948)
   no enzyme is linked to this step in the database
   follows step 6
9. zealexin A1 => zealexin A2 (RXN-12606)
   no enzyme is linked to this step in the database
   follows step 5
10. zealexin A1 + an oxidized electron carrier => zealexin B1 + a reduced two electron carrier (RXN-12608)
   no enzyme is linked to this step in the database
   follows step 5

Genes (6): Zm00037ab017080, Zm00037ab419430, Zm00037ab417210, Zm00037ab417220, Zm00037ab417230, Zm00037ab417240

Identifier: PWY-6888
Pathway class: Sesquiterpenoid Biosynthesis; Terpenoid Phytoalexin Biosynthesis
Expected taxonomic range: Viridiplantae
Expected taxonomic range: Viridiplantae
References: PMID 21690302, 12127586, 18524777, 15075399

Summary (from the reference record of this pathway):
General Background Zealexins are a class of nonvolatile sesquiterpenoid defense compounds found in maize. They are produced in response to a wide variety of biotic threats, including Fusarium graminearum and other fungi as well as Ostrinia nubilalis. Jasmonic acid and ethylene can also work synergistically to promote zealexin production. Zealexins can also be detected in the scutella of 23 diverse maize inbred lines suggesting that these compounds are broadly or universally expressed among all maize varieties [PMID 21690302]. Importantly, at physiologically relevant concentrations, zealexin A1 and zealexin A3 exhibit anti-fungal activity against a number of species, with zealexin A1 acting against a larger number of tested species. Zealexin A2 does not show evidence of anti-fungal activity against the tested species, while the anti-fungal properties of zealexin B1 remain to be investigated [PMID 21690302]. About This Pathway Although many of the compounds in this pathway have been identified experimentally, notably zealexin A1, A2, A3, and B1 [PMID 21690302] the overall pathway scheme is proposed largely based on the sequence of enzymatic activities observed in other terpenoid biosynthetic routes, such as juvenile hormone III biosynthesis I [PMID 12127586]. Several lines of evidence suggest that zealexin production depends on the activity of TERPENE SYNTHASE6 (TPS6) and TPS11 (not shown, Genbank: EU716166, UniProt Q1EG72) [PMID 18524777], including the increased level of TPS6 and TPS11 transcripts that accumulate prior to zealexin accumulation [PMID 21690302]. TPS4 (from B73; Genbank: AY518310, UniProt Q6JD73) and TPS5 (from Delprim; Genbank:AY518313, UniProt Q6JD70 also catalyze the production of β-bisabolene [PMID 15075399] and may feed into the zealexin biosynthetic pathway. It is notable that TPS4 transcript levels rise in juvenile sheath tissue in response to herbivory [PMID 15075399]. The next set of three reactions are likely catalyzed by a cytochrome p450 enzyme and the predicted NADPH cofactor and oxygen input have been included on that basis. This series of alcohol to aldehyde to carboxylic acid transformations depicted to lead to the production of zealexin A1 have been observed for several other p450 enzymes that act in plant secondary metabolism, such as those that participate in costunolide biosynthesis. A hydroxylase would be required for the production of zealixins A2 and A3, whereas a desaturase could catalyze the production of zealexin B1 from A1. Identification of all of these enzymes will lead to a better understanding of this overall pathway and its role in maize defense against fungi, herbivory, and other biotic threats.
